7,8-dihydroneopterin triphosphate biosynthesis in Huiozyma naganishii CBS 8797

Class: Cofactor biosynthesis. Proteins placed by automatic annotation (unreviewed entries).

Other members. Genes: KNAG0K00300 (KNAG_0K00300, J7RRB7)
